XMP biosynthesis via de novo pathway in Hypocryptadius cinnamomeus

Class: Purine metabolism. Proteins placed by automatic annotation (unreviewed entries).

Sub-pathway: XMP from IMP
Step 1 of 1: IMP dehydrogenase (EC 1.1.1.205). Genes: Impdh1 (HYPCIN_R12661, A0A7L2PSJ4), Impdh2 (HYPCIN_R11144, A0A7L2QLZ6)
  IMP + NAD(+) + H2O = XMP + NADH + H(+) [RHEA:11708]
